Organism: Rhizoctonia solani AG-1 IB. Proteins placed by automatic annotation (unreviewed entries).

Sub-pathway: L-glutamate from 2-oxoglutarate and L-glutamine (NAD(+) route)
Step 1 of 1: glutamate synthase (NADH) (EC 1.4.1.14). Genes: GLT1 (RSOLAG1IB_01314, A0A0B7FCJ5)
  2 L-glutamate + NAD(+) = L-glutamine + 2-oxoglutarate + NADH + H(+) [RHEA:13753]

Pathway: L-glutamate biosynthesis via GLT pathway (amino-acid biosynthesis) in Rhizoctonia solani AG-1 IB.
